violdelphin biosynthesis

Organism: Helianthus annuus
Source: SunflowerCyc enzyme list, placed on PMN pathways by enzyme name (computationally predicted pathway/genome database)

Identifier: PWY-7458
Pathway class: Anthocyanin Biosynthesis
Linked pathways: delphinidin-3-O-β-D-glucoside -> anthocyanin biosynthesis (delphinidin 3-O-glucoside)
Expected taxonomic range: Magnoliopsida
Expected taxonomic range: Magnoliopsida
References: PMID 19554240, 7763601, 17174991, 12353624, 20971893, 22673029, 24179131

Summary (from the reference record of this pathway):
The occurrence of 7-polyacylated anthocyanins as the main pigments inducing blue color(s) in flowers has been reported from various plant families [PMID 19554240]. Many of them are delphinidin derivatives which have been found in the Campanulaceae family, for instance violdelphin (this pathway) [PMID 7763601], campanin [PMID 7763601] and platyconin but also in the Asteracea family where cinerarin dominates and the Goodeniaceae family with Leschenaultia blue anthocyanin 1 as the principal blue flower pigment [PMID 17174991]. The formation and color depth of the blue hues depend on the developmental stage of the sepals during anthesis [PMID 12353624] or the genetic constitution of the plants which in turn reflects the activation and specificities of the involved enzymes. The formation of delphinidin 3-O-rutinoside from delphinidin-3-O-β-D-glucoside is considered the first committed step in the violdelphin biosynthesis followed by the crucial step of the 7-O-glucosylation of the delphinidin 3-rutinoside to yield delphinidin 3-O-rutinoside-7-O-glucoside [PMID 20971893, 22673029]. The anthocyanin 3,7-diglucosides are also the initial point for the biosynthesis of pigments other than delphinidin derivatives (see cyanidin 3,7-diglucoside polyacylation biosynthesis). The noteworthiness of this pathway is the utilization of one acyl-glucose donor, i.e. 1-O-4-hydroxybenzoyl-β-D-glucose by both glucosyltransferases and acetyltransferases which further furnish the delphinidin 7-O-side chain. The donor provides both glucosyl- and p-hydroxybenzoyl groups and in doing so serves as a zwitter donor in the violdelphin biosynthesis [PMID 24179131]. The two acylation steps in the pathway, i.e. the conversion of delphinidin 3-O-rutinoside-7-O-glucoside to delphinidin 3-O-rutinoside-7-O-(6-O-(p-hydroxybenzoyl)-glucoside) and delphinidin 3-O-rutinoside-7-O-(6-O-(4-O-(glucosyl)-oxybenzoyl)-glucoside) to violdelphin have been demonstrated in crude extracts from sepals of Delphinium grandiflorum. Although the cDNA (SCPL2) for the acyl-glucose dependent anthocyanin glucoside(s) acyltransferase was obtained the expression in an recombinant organism failed but its molecular function could be confirmed in vivo in white Delphinium varieties where the gene was absent [PMID 24179131]. Two cDNA's encoding for the acyl-glucose dependent anthocyanin 7-O-(6-O-(p-hydroxybenzoyl)-glucoside) glucosyltransferase catalyzing the conversion of delphinidin 3-O-rutinoside-7-O-(6-O-(p-hydroxybenzoyl)-glucoside) to delphinidin 3-O-rutinoside-7-O-(6-O-(4-O-(glucosyl)-oxybenzoyl)-glucoside) were also isolated, expressed in E. coli and biochemically identified. Both, glucosyltransferase and acyltransferase were localized to the vacuole which coincides with the localization of violdelphin [PMID 24179131] and the occurrence of other enzymes of the pathway [PMID 20971893, 22673029].

Reaction steps:
1. UDP-β-L-rhamnose + delphinidin-3-O-β-D-glucoside => delphinidin 3-rutinoside + UDP + H+ (EC 2.4.1.-; RXN-15350)
   no enzyme is linked to this step in the database
2. delphinidin 3-rutinoside + 1-O-4-hydroxybenzoyl-β-D-glucose => delphinidin 3-O-rutinoside-7-O-glucoside + 4-hydroxybenzoate (EC 2.4.1.-; RXN-15351)
   no enzyme is linked to this step in the database
3. delphinidin 3-O-rutinoside-7-O-glucoside + 1-O-4-hydroxybenzoyl-β-D-glucose => delphinidin 3-O-rutinoside-7-O-(6-O-(p-hydroxybenzoyl)-glucoside) + D-glucopyranose (EC 2.3.1.-; RXN-15352)
   enzyme: delphinidin3-rutinoside 7-glucoside acyltransferase, encoded by HanXRQChr04g0128681, HanXRQChr04g0096551, HanXRQChr09g0264521, HanXRQChr09g0264561, HanXRQChr13g0399291, HanXRQChr01g0007681, HanXRQChr01g0007671, HanXRQChr17g0563061, HanXRQChr06g0181911, HanXRQChr03g0072901, HanXRQChr15g0476881, HanXRQChr15g0494001, HanXRQChr15g0477201, HanXRQChr11g0344841, HanXRQChr10g0290721
4. delphinidin 3-O-rutinoside-7-O-(6-O-(p-hydroxybenzoyl)-glucoside) + 1-O-4-hydroxybenzoyl-β-D-glucose => delphinidin 3-O-rutinoside-7-O-(6-O-(4-O-(glucosyl)-oxybenzoyl)-glucoside) + 4-hydroxybenzoate + H+ (EC 2.4.1.-; RXN-15353)
   no enzyme is linked to this step in the database
5. delphinidin 3-O-rutinoside-7-O-(6-O-(4-O-(glucosyl)-oxybenzoyl)-glucoside) + 1-O-4-hydroxybenzoyl-β-D-glucose => violdelphin + D-glucopyranose (EC 2.3.1.-; RXN-15354)
   enzyme: delphinidin 3-O-rutinoside-7-O-(6-O-(4-O-(glucosyl)-oxybenzoyl)-glucoside acyltransferase, encoded by HanXRQChr04g0128681, HanXRQChr04g0096551, HanXRQChr09g0264521, HanXRQChr09g0264561, HanXRQChr13g0399291, HanXRQChr01g0007681, HanXRQChr01g0007671, HanXRQChr17g0563061, HanXRQChr06g0181911, HanXRQChr03g0072901, HanXRQChr15g0476881, HanXRQChr15g0494001, HanXRQChr15g0477201, HanXRQChr11g0344841, HanXRQChr10g0290721

Genes (15): HanXRQChr04g0128681, HanXRQChr04g0096551, HanXRQChr09g0264521, HanXRQChr09g0264561, HanXRQChr13g0399291, HanXRQChr01g0007681, HanXRQChr01g0007671, HanXRQChr17g0563061, HanXRQChr06g0181911, HanXRQChr03g0072901, HanXRQChr15g0476881, HanXRQChr15g0494001, HanXRQChr15g0477201, HanXRQChr11g0344841, HanXRQChr10g0290721
